# Degradation of flavonoids - Sphingobacterium thalpophilum
KEGG pathway stha00946
Organism: Sphingobacterium thalpophilum (Prokaryotes > Bacteria > Bacteroidota > Sphingobacterium)
The steps and any description are KEGG's general ones. This genome's genes are matched to them by orthology.
Class: Metabolism > Biosynthesis of other secondary metabolites

Reactions:
- Daidzin => Daidzein. Daidzin + H2O <=> Daidzein + beta-D-Glucose (R13051, EC 3.2.1.21). Catalysed by beta-glucosidase: bglX_1 (NCTC11429_00851), bglX_2 (NCTC11429_03291); beta-glucosidase: bglA_2 (NCTC11429_04139).
- Genistin => Genistein. Genistin + H2O <=> Genistein + beta-D-Glucose (R13052, EC 3.2.1.21). Catalysed by beta-glucosidase: bglX_1, bglX_2; beta-glucosidase: bglA_2.
- Rutin => Isoquercitrin. Rutin + H2O <=> Isoquercitrin + beta-L-Rhamnose (R13063, EC 3.2.1.40). Catalysed by alpha-L-rhamnosidase: NCTC11429_02102, NCTC11429_02108, NCTC11429_02124, NCTC11429_02779, NCTC11429_04804.
- Isoquercitrin => Quercetin. Isoquercitrin + H2O <=> Quercetin + beta-D-Glucose (R13065, EC 3.2.1.21). Catalysed by beta-glucosidase: bglX_1, bglX_2; beta-glucosidase: bglA_2.
- Naringin => Naringenin 7-O-beta-D-glucoside. Naringin + H2O <=> Naringenin 7-O-beta-D-glucoside + beta-L-Rhamnose (R13064, EC 3.2.1.40). Catalysed by alpha-L-rhamnosidase: NCTC11429_02102, NCTC11429_02108, NCTC11429_02124, NCTC11429_02779, NCTC11429_04804.
- Naringenin 7-O-beta-D-glucoside => Naringenin. Naringenin 7-O-beta-D-glucoside + H2O <=> Naringenin + beta-D-Glucose (R13081, EC 3.2.1.21). Catalysed by beta-glucosidase: bglX_1, bglX_2; beta-glucosidase: bglA_2.
